Amino acid metabolism > amino acid degradation > lysine
Oryza sativa Japonica Group, MapMan bin assignment (MapMan store resource 541)

Identifier: 4.6.4
Parent bin: Amino acid metabolism > amino acid degradation
Child terms with annotated genes: Amino acid metabolism > amino acid degradation > lysine > bifunctional lysine ketoglutarate reductase and saccharopine dehydrogenase (1); Amino acid metabolism > amino acid degradation > lysine > piperideine-6-carboxylate dehydrogenase (1); Amino acid metabolism > amino acid degradation > lysine > D-2-hydroxyglutarate synthase (1); Amino acid metabolism > amino acid degradation > lysine > D-2-hydroxyglutarate dehydrogenase (1)

Amino acid metabolism > amino acid degradation > lysine > bifunctional lysine ketoglutarate reductase and saccharopine dehydrogenase (1):
LOC4330940

Amino acid metabolism > amino acid degradation > lysine > piperideine-6-carboxylate dehydrogenase (1):
- LOC4347172 (aldehyde dehydrogenase family 7 member A1)

Amino acid metabolism > amino acid degradation > lysine > D-2-hydroxyglutarate synthase (1):
- LOC4348829 (2-oxoadipate dioxygenase/decarboxylase, chloroplastic/amyloplastic-like)

Amino acid metabolism > amino acid degradation > lysine > D-2-hydroxyglutarate dehydrogenase (1):
- LOC4342598 (probable D-2-hydroxyglutarate dehydrogenase, mitochondrial)
